A KEGG organism pathway
Organism: Methylocystis iwaonis (Prokaryotes > Bacteria > Alphaproteobacteria > Methylocystis)
Projected from a reference pathway through KEGG orthologs, so not all of it need apply to this organism.

Reactions:
Squalene <=> Diploptene (R07322, EC 5.4.99.17). Catalysed by squalene-hopene/tetraprenyl-beta-curcumene cyclase: shc (SS37A_09770).
Squalene => Diplopterol. Squalene + H2O <=> Diplopterol (R07323, EC 4.2.1.129). Catalysed by squalene-hopene/tetraprenyl-beta-curcumene cyclase: shc.

This pathway is Sesquiterpenoid and triterpenoid biosynthesis - Methylocystis iwaonis.
KEGG pathway miwa00909
Class: Metabolism > Metabolism of terpenoids and polyketides
